A KEGG organism pathway
Organism: Phasianus colchicus (Ring-necked pheasant) (Eukaryotes > Animals > Birds > Galliformes)
Projected from a reference pathway through KEGG orthologs, so not all of it need apply to this organism.

[Interactions and regulation (reference wiring, genes placed by orthology)]
* Calcium cation binds GUCA1B group (GUCA1B, GUCA1A, GUCA1C, 116238655 [GUCA1]).
* GUCA1B group inhibits GUCY2F.
* GUCY2F activates 3',5'-Cyclic GMP.
* RCVRN inhibits GRK7/GRK1.
* RCVRN binds Calcium cation.
* Calcium cation binds CALML4 group (CALML4, CALM1, CALM2, CALML3).
* CALML4 group inhibits CNGA1/CNGB1.
* 3',5'-Cyclic GMP binds CNGA1/CNGB1.
* RCVRN dissociates from Calcium cation.
* GRK7/GRK1 inhibits RHO/116236943 [RHO] by phosphorylation.
* RHO/116236943 [RHO] activates GNAT2/GNAT1/GNB1.
* GNAT2/GNAT1/GNB1 activates PDE6B/PDE6G.
* SAG inhibits RHO/116236943 [RHO].
* RGS9 inhibits GNAT2/GNAT1/GNB1.
* Magnesium cation binds GUCA1B group.
* GUCA1B group activates GUCY2F.
* RHO/116236943 [RHO] binds 11-cis-Retinal.
* Retinal binds RHO/116236943 [RHO].
* 3',5'-Cyclic GMP dissociates from CNGA1/CNGB1.

[Genes]
* 116236943: green-sensitive opsin [K04250]
* RHO (116239334): rhodopsin [K04250]
* GRK7 (116230895): rhodopsin kinase GRK7 [K00909; EC 2.7.11.14]
* GRK1 (116232969): rhodopsin kinase GRK1-like [K00909; EC 2.7.11.14]
* RCVRN (116241843): visinin [K13764]
* SAG (116236356): LOW QUALITY PROTEIN: S-arrestin [K19627]
* GNAT2 (116238702): LOW QUALITY PROTEIN: guanine nucleotide-binding protein G(t) subunit alpha-2 [K04631]
* GNAT1 (116241053): guanine nucleotide-binding protein G(t) subunit alpha-1 [K04631]
* GNB1 (116242620): guanine nucleotide-binding protein G(I)/G(S)/G(T) subunit beta-1 [K04536]
* RGS9 (116232469): regulator of G-protein signaling 9 isoform X1 [K13765]
* PDE6B (116239293): rod cGMP-specific 3',5'-cyclic phosphodiesterase subunit beta [K13756; EC 3.1.4.35]
* PDE6G (116232507): retinal rod rhodopsin-sensitive cGMP 3',5'-cyclic phosphodiesterase subunit gamma [K13759]
* GUCY2F (116233919): retinal guanylyl cyclase 2 [K12322; EC 4.6.1.2]
* GUCA1B (116237040): guanylyl cyclase-activating protein 2 [K08328]
* GUCA1A (116237063): guanylyl cyclase-activating protein 1 [K08328]
* 116238655: guanylyl cyclase-activating protein 1-like [K08328]
* GUCA1C (116242382): guanylyl cyclase-activating protein 3 [K08328]
* SLC24A1 (116225466): sodium/potassium/calcium exchanger 1 [K13749]
* CALML4 (116225483): calmodulin-like protein 4 [K02183]
* CALM1 (116228916): calmodulin-1 [K02183]
* CALM2 (116229790): calmodulin-2 isoform X1 [K02183]
* CALML3 (116236465): calmodulin-like protein 3 [K02183]
* CNGA1 (116226046): cGMP-gated cation channel alpha-1 [K04948]
* CNGB1 (116243836): cyclic nucleotide-gated cation channel beta-1 [K04952]

Name of this pathway: Phototransduction - Phasianus colchicus (Ring-necked pheasant)
KEGG pathway pcoc04744
Class: Organismal Systems > Sensory system
